Vesicle trafficking > ER export trafficking > protein cargo receptor activities > P24 GPI-anchor protein cargo receptor complex > component p24-beta
Lupinus albus, MapMan bin assignment (PLAZA 5.0)

Identifier: 22.1.2.1.1
Parent bin: Vesicle trafficking > ER export trafficking > protein cargo receptor activities > P24 GPI-anchor protein cargo receptor complex

Genes assigned to this bin (6):
- Lalb_Chr02g0140721
- Lalb_Chr18g0050251
- Lalb_Chr01g0019991
- Lalb_Chr06g0160751
- Lalb_Chr17g0349281
- Lalb_Chr04g0247131
